A KEGG organism pathway
Organism: Akanthomyces muscarius (Eukaryotes > Fungi > Ascomycetes > Sordariomycetes)
The steps and any description are KEGG's general ones. This genome's genes are matched to them by orthology.

## Interactions and regulation (reference wiring, genes placed by orthology)
* LMH87_006683 [RAB5B] binds LMH87_002241 [PIK3C3].
* The complex of LMH87_006393 [DYNC1H]/LMH87_004975 [DYNC1I]/LMH87_011242 [DYNC1LI] + LMH87_002700 [RAB7A] binds the complex of LMH87_003928 [TUBA]/LMH87_011262 [TUBA] + LMH87_009175 [TUBB]/LMH87_012228 [TUBB].
* LMH87_003928 [TUBA]/LMH87_011262 [TUBA] binds LMH87_009175 [TUBB]/LMH87_012228 [TUBB].

## Genes
* LMH87_002805: hypothetical protein [K08517]
* LMH87_002877: hypothetical protein [K20131]
* LMH87_006683: hypothetical protein [K07888, K07889]
* LMH87_002241: hypothetical protein [K00914; EC 2.7.1.137]
* LMH87_010947: hypothetical protein [K12182]
* LMH87_002423: hypothetical protein [K02145; EC 7.1.2.2]
* LMH87_011264: hypothetical protein [K02147]
* LMH87_012075: hypothetical protein [K02148]
* LMH87_000632: hypothetical protein [K02149]
* LMH87_002324: hypothetical protein [K02150]
* LMH87_006424: hypothetical protein [K02151]
* LMH87_012015: hypothetical protein [K02152]
* LMH87_007001: hypothetical protein [K02153]
* LMH87_010105: hypothetical protein [K02154]
* LMH87_000247: hypothetical protein [K02146]
* LMH87_007203: hypothetical protein [K02144]
* LMH87_000842: hypothetical protein [K02155]
* LMH87_009833: hypothetical protein [K02155]
* LMH87_006579: hypothetical protein [K03661]
* LMH87_003669: hypothetical protein [K20195]
* LMH87_002700: hypothetical protein [K07897; EC 3.6.5.2]
* LMH87_006393: hypothetical protein [K10413]
* LMH87_004975: hypothetical protein [K10415]
* LMH87_011242: hypothetical protein [K10416]
* LMH87_006078: hypothetical protein [K10418]
* LMH87_007712: uncharacterized protein [K10418]
* LMH87_002344: hypothetical protein [K10419]
* LMH87_009039: uncharacterized protein [K04648]
* LMH87_008927: uncharacterized protein [K10426]
* LMH87_000109: hypothetical protein [K10427]
* LMH87_000608: hypothetical protein [K10428]
* LMH87_000151: hypothetical protein [K16575]
* LMH87_003928: hypothetical protein [K07374]
* LMH87_011262: hypothetical protein [K07374]
* LMH87_009175: uncharacterized protein [K07375]
* LMH87_012228: hypothetical protein [K07375]
* LMH87_011909: hypothetical protein [K20183]
* LMH87_003294: hypothetical protein [K20179]
* LMH87_005457: hypothetical protein [K20184]
* LMH87_011880: hypothetical protein [K20180]
* LMH87_009832: hypothetical protein [K20181]
* LMH87_003834: hypothetical protein [K20182]
* LMH87_006760: hypothetical protein [K00921; EC 2.7.1.150]
* LMH87_008943: uncharacterized protein [K10089]
* LMH87_008861: uncharacterized protein [K01379; EC 3.4.23.5]
* [EC:3.4.23.5]
* LMH87_000161: hypothetical protein [K10956]
* LMH87_005467: hypothetical protein [K09481]
* LMH87_011513: hypothetical protein [K07342]
* LMH87_005167: hypothetical protein [K08054]
* LMH87_003961: hypothetical protein [K21421; EC 1.-.-.-]
* LMH87_002030: hypothetical protein [K04392]
* LMH87_006669: hypothetical protein [K08334]
* LMH87_006850: hypothetical protein [K21249]
* LMH87_006919: hypothetical protein [K08333; EC 2.7.11.1]
* LMH87_009822: hypothetical protein [K08341]
* LMH87_005791: hypothetical protein [K08342; EC 3.4.22.-]
* LMH87_010478: hypothetical protein [K08339]
* LMH87_009202: uncharacterized protein [K08336]
* LMH87_000519: hypothetical protein [K08337]
* LMH87_001860: hypothetical protein [K08343]
* LMH87_007785: uncharacterized protein [K08515]
* LMH87_011770: hypothetical protein [K22644]
* LMH87_010832: hypothetical protein [K01077; EC 3.1.3.1]

Name of this pathway: Phagosome - Akanthomyces muscarius
KEGG pathway amus04145
Class: Cellular Processes > Transport and catabolism
